# Protein biosynthesis > organelle machinery > peptide deformylation > formylmethionine deformylase (PDF)

Organism: Brassica napus
Source: MapMan bin assignment (PLAZA 5.0)

Genes assigned to this bin (6):
- A06p11430
- A09p61430
- A10p24010
- C05p13550
- C08p44990
- C09p62480

Identifier: 17.7.6.1
Parent bin: Protein biosynthesis > organelle machinery > peptide deformylation
